Organism: Arabidopsis thaliana
Source: MapMan bin assignment (Mercator4 X4, Ensembl Plants 39)

Genes assigned to this bin (2):
- CYP79A2 (phenylalanine N-monooxygenase-like protein)
- CYP79A3P (cytochrome P450, family 79, subfamily A, polypeptide 3 pseudogene)

MapMan bin: Secondary metabolism > nitrogen-containing secondary compounds > glucosinolates > glucosinolate synthesis > benzenic and indolic core structure > phenylalanine N-monooxygenase
Identifier: 9.3.3.1.6.1
Parent bin: Secondary metabolism > nitrogen-containing secondary compounds > glucosinolates > glucosinolate synthesis > benzenic and indolic core structure
